L-cysteine biosynthesis in Candidatus Formimonas warabiya

Class: Amino-acid biosynthesis. Proteins placed by automatic annotation (unreviewed entries).

Sub-pathway: L-cysteine from L-serine
Step 1 of 2: serine O-acetyltransferase (EC 2.3.1.30). Genes: DCMF_22155 (A0A3G1KX88)
  L-serine + acetyl-CoA = O-acetyl-L-serine + CoA [RHEA:24560]
Step 2 of 2: cysteine synthase (EC 2.5.1.47). Genes: DCMF_27555 (A0A3G1L028), DCMF_27525 (A0A3G1L036), DCMF_27570 (A0A3G1L045)
  O-acetyl-L-serine + hydrogen sulfide = L-cysteine + acetate [RHEA:14829]
